Gluconeogenesis in Aspergillus clavatus NRRL 1

Class: Carbohydrate biosynthesis. Proteins placed by automatic annotation (unreviewed entries).

Member: pyruvate, water dikinase (EC 2.7.9.2). Genes: ACLA_004380 (A1C5Q6)
  pyruvate + ATP + H2O = phosphoenolpyruvate + AMP + phosphate + 2 H(+) [RHEA:11364]
Member: triose-phosphate isomerase (EC 5.3.1.1). Genes: ACLA_069990 (A1C6E7), ACLA_016430 (A1CBS9)
  D-glyceraldehyde 3-phosphate = dihydroxyacetone phosphate [RHEA:18585]
Member: phosphoenolpyruvate carboxykinase (ATP) (EC 4.1.1.49). Genes: ACLA_081870 (A1CT60)
  oxaloacetate + ATP = phosphoenolpyruvate + ADP + CO2 [RHEA:18617]
Member: pyruvate carboxylase (EC 6.4.1.1). Genes: ACLA_047070 (A1CH83)
  hydrogencarbonate + pyruvate + ATP = oxaloacetate + ADP + phosphate + H(+) [RHEA:20844]
